Organism: Actinomyces radicidentis. Proteins placed by automatic annotation (unreviewed entries).

Other members. Genes: AXF14_12765 (A0A0X8JG92)

Pathway: phospholipid metabolism (lipid metabolism) in Actinomyces radicidentis.
